# Phytohormone action > cytokinin > conjugation and degradation > UDP-dependent glycosyl transferase

Organism: Helianthus annuus
Source: MapMan bin assignment (PLAZA 5.0)

Genes assigned to this bin (13):
HanXRQChr01g0008691, HanXRQChr01g0008701, HanXRQChr01g0008711, HanXRQChr01g0008861, HanXRQChr01g0008891, HanXRQChr08g0218561, HanXRQChr10g0283371, HanXRQChr10g0283391, HanXRQChr10g0297901, HanXRQChr10g0297911, HanXRQChr13g0393311, HanXRQChr13g0393321, HanXRQChr14g0428821

Identifier: 11.4.3.1
Parent bin: Phytohormone action > cytokinin > conjugation and degradation
